Organism: Chlamydomonas reinhardtii
Source: MapMan bin assignment (PLAZA 5.0)

Genes assigned to this bin (1):
- CHLRE_13g564250v5 (uncharacterized protein)

MapMan bin: Protein biosynthesis > translation initiation > Pre-Initiation Complex (PIC) module > eIF3 mRNA-to-PIC binding complex > component eIF3a
Identifier: 17.4.1.3.1
Parent bin: Protein biosynthesis > translation initiation > Pre-Initiation Complex (PIC) module > eIF3 mRNA-to-PIC binding complex
